Organism: Ruminiclostridium sufflavum DSM 19573. Proteins placed by automatic annotation (unreviewed entries).

Sub-pathway: CoA from (R)-pantothenate
Step 1 of 5: pantothenate kinase (EC 2.7.1.33). Genes: coaX (LY28_03175, A0A318XGT2), coaX (LY28_00990, A0A318XMS9)
  (R)-pantothenate + ATP = (R)-4'-phosphopantothenate + ADP + H(+) [RHEA:16373]
Step 3 of 5: phosphopantothenoylcysteine decarboxylase (EC 4.1.1.36); phosphopantothenate--cysteine ligase (CTP) (EC 6.3.2.5). Genes: coaBC (LY28_03176, A0A318Y2P0)
  N-[(R)-4-phosphopantothenoyl]-L-cysteine + H(+) = (R)-4'-phosphopantetheine + CO2 [RHEA:16793]
  (R)-4'-phosphopantothenate + L-cysteine + CTP = N-[(R)-4-phosphopantothenoyl]-L-cysteine + CMP + diphosphate + H(+) [RHEA:19397]
Step 4 of 5: pantetheine-phosphate adenylyltransferase (EC 2.7.7.3). Genes: coaD (LY28_02666, A0A318XJY5)
  (R)-4'-phosphopantetheine + ATP + H(+) = 3'-dephospho-CoA + diphosphate [RHEA:19801]
Step 5 of 5: dephospho-CoA kinase (EC 2.7.1.24). Genes: coaE (LY28_00390, A0A318XPH8)
  3'-dephospho-CoA + ATP = ADP + CoA + H(+) [RHEA:18245]

Pathway: coenzyme A biosynthesis (cofactor biosynthesis) in Ruminiclostridium sufflavum DSM 19573.
